AMP biosynthesis via salvage pathway in Stieleria bergensis

Class: Purine metabolism. Proteins placed by automatic annotation (unreviewed entries).

Sub-pathway: AMP from ADP
Step 1 of 1: adenylate kinase (EC 2.7.4.3). Genes: adk_1 (SV7mr_12200, A0A517SRG9)
  AMP + ATP = 2 ADP [RHEA:12973]

Not placed at a step:
Other members. Genes: iolC (SV7mr_46040, A0A517T153)
